Pathway: beta-Lactam resistance - Methanolacinia petrolearia
KEGG pathway mpi01501
Organism: Methanolacinia petrolearia (Prokaryotes > Archaea > Methanobacteriota > Methanolacinia)
Genes are placed on KEGG's reference pathway by orthology. The organism may not use every step.
Class: Human Diseases > Drug resistance: antimicrobial

Genes:
- Mpet_1533: glycoside hydrolase family 3 domain protein [K01207; EC 3.2.1.52]
